Organism: Pisum sativum
Source: MapMan bin assignment (PLAZA 5.0)

Subunit alpha (1):
Psat7g144320

Subunit beta (3):
Psat1g001680, Psat2g080360, Psat6g016920

MapMan bin: Photosynthesis > photophosphorylation > chlororespiration > NADH dehydrogenase-like (NDH) complex > assembly and maintenance > Cpn60 chaperonin heterodimer
Identifier: 1.1.8.1.6.2
Parent bin: Photosynthesis > photophosphorylation > chlororespiration > NADH dehydrogenase-like (NDH) complex > assembly and maintenance
Child terms with annotated genes: Photosynthesis > photophosphorylation > chlororespiration > NADH dehydrogenase-like (NDH) complex > assembly and maintenance > Cpn60 chaperonin heterodimer > subunit alpha (1); Photosynthesis > photophosphorylation > chlororespiration > NADH dehydrogenase-like (NDH) complex > assembly and maintenance > Cpn60 chaperonin heterodimer > subunit beta (3)
